Isoleucine, leucine, valine biosynthesis in Agathobaculum NTUH-O15-33

Genome GCF_033193315.1 (Clostridia); 10 of 11 orthologous groups present.

- IlvA, Threonine deaminase (COG1171; EC 4.3.1.19): RWV98_RS13225 (WP_280961337.1, 403 aa)
  L-threonine = 2-oxobutanoate + NH4(+)
- IlvB, Acetolactate synthase large subunit (COG0028; EC 2.2.1.6): RWV98_RS08720 (WP_317865294.1, 554 aa)
  2 pyruvate + H(+) = (2S)-2-acetolactate + CO2
- IlvH, Acetolactate synthase small subunit (COG0440; EC 2.2.1.6): RWV98_RS08725 (WP_280961444.1, 158 aa), RWV98_RS08785 (WP_317865312.1, 167 aa)
  2 pyruvate + H(+) = (2S)-2-acetolactate + CO2
- IlvC, Ketol-acid reductoisomerase (COG0059; EC 1.1.1.86): RWV98_RS08730 (WP_317865297.1, 331 aa)
  (1) (2R)-2,3-dihydroxy-3-methylbutanoate + NADP(+) = (2S)-2-acetolactate + NADPH + H(+). (2) (2R,3R)-2,3-dihydroxy-3-methylpentanoate + NADP(+) = (S)-2-ethyl-2-hydroxy-3-oxobutanoate + NADPH + H(+)
- IlvD, Dihydroxyacid dehydratase (COG0129; EC 4.2.1.9): RWV98_RS08740 (WP_317865301.1, 554 aa)
  (2R)-2,3-dihydroxy-3-methylbutanoate = 3-methyl-2-oxobutanoate + H2O
- LeuA, Isopropylmalate synthase (COG0119; EC 2.3.3.13): RWV98_RS05405 (WP_317864290.1, 302 aa), RWV98_RS09370 (WP_317865445.1, 513 aa)
  3-methyl-2-oxobutanoate + acetyl-CoA + H2O = (2S)-2-isopropylmalate + CoA + H(+)
- LeuC, 3-isopropylmalate dehydratase large subunit (COG0065; EC 4.2.1.33): RWV98_RS05410 (WP_317864292.1, 423 aa), RWV98_RS09375 (WP_317865447.1, 419 aa)
  (2R,3S)-3-isopropylmalate = (2S)-2-isopropylmalate
- LeuD, 3-isopropylmalate dehydratase small subunit (COG0066; EC 4.2.1.33): RWV98_RS05415 (WP_317864294.1, 172 aa), RWV98_RS09380 (WP_317865449.1, 163 aa)
  (2R,3S)-3-isopropylmalate = (2S)-2-isopropylmalate
- IlvE, Branched-chain amino acid aminotransferase (COG0115; EC 2.6.1.42): RWV98_RS08180 (WP_317865142.1, 280 aa), RWV98_RS08865 (WP_280960357.1, 355 aa)
  L-leucine + 2-oxoglutarate = 4-methyl-2-oxopentanoate + L-glutamate
- AspB, Alanine aminotransferase (COG0436; EC 2.6.1.2): RWV98_RS03725 (WP_280961968.1, 399 aa), RWV98_RS06490 (WP_317864625.1, 394 aa), RWV98_RS13290 (WP_317861322.1, 391 aa), RWV98_RS13520 (WP_317861379.1, 388 aa)
  L-alanine + 2-oxoglutarate = pyruvate + L-glutamate
Not found in this genome: TyrB (COG1448)
